Dimethylallyl diphosphate biosynthesis in Pseudohoeflea suaedae

Class: Isoprenoid biosynthesis. Proteins placed by automatic annotation (unreviewed entries).

Sub-pathway: dimethylallyl diphosphate from (2E)-4-hydroxy-3-methylbutenyl diphosphate
Step 1 of 1: 4-hydroxy-3-methylbut-2-enyl diphosphate reductase (EC 1.17.7.4). Genes: ispH (E2A64_06210, A0A4R5PP43)
  dimethylallyl diphosphate + 2 oxidized [2Fe-2S]-[ferredoxin] + H2O = (2E)-4-hydroxy-3-methylbut-2-enyl diphosphate + 2 reduced [2Fe-2S]-[ferredoxin] + 2 H(+) [RHEA:24825]
  isopentenyl diphosphate + 2 oxidized [2Fe-2S]-[ferredoxin] + H2O = (2E)-4-hydroxy-3-methylbut-2-enyl diphosphate + 2 reduced [2Fe-2S]-[ferredoxin] + 2 H(+) [RHEA:24488]
